# Ligilactobacillus salivarius ZLS006

Carbohydrate-active enzymes of this genome, by CAZy family (locus or protein name [GenBank protein]).
Taxonomy ID: 1624
Lineage: cellular organisms; Bacteria; Bacillati; Bacillota; Bacilli; Lactobacillales; Lactobacillaceae; Ligilactobacillus
Glycoside Hydrolases (GH) in 16 proteins; GlycosylTransferases (GT) in 46 proteins; Carbohydrate Esterases (CE) in 1 proteins; Carbohydrate-Binding Modules (CBM) in 9 proteins

GH2 (1): B7R82_07515 [ARU19810.1]
GH13 (2): B7R82_02660 [ARU18959.1]; B7R82_01335 [ARU18724.1]
GH25 (2): B7R82_06215 [ARU20173.1]; B7R82_06165 [ARU19597.1]
GH32 (1): B7R82_08900 [ARU20045.1]
GH36 (2): B7R82_04070 [ARU19209.1]; B7R82_07485 [ARU19804.1]
GH65 (1): B7R82_02710 [ARU18967.1]
GH73 (2): B7R82_01175 [ARU18695.1]; B7R82_02560 [ARU18940.1]
GH126 (1): B7R82_04025 (fragment) [ARU20161.1]
GHnc (1): B7R82_06230 [ARU19608.1]
GT2 (16): B7R82_05280 [ARU19428.1]; B7R82_09020 [ARU20062.1]; B7R82_08300 [ARU19944.1]; B7R82_09065 [ARU20196.1]; B7R82_09370 [ARU20122.1]; B7R82_09005 [ARU20059.1]; B7R82_09025 [ARU20063.1]; B7R82_09060 [ARU20068.1]; B7R82_04045 [ARU19204.1]; B7R82_09010 [ARU20060.1]; B7R82_09070 [ARU20069.1]; B7R82_01015 [ARU18665.1]; B7R82_01105 [ARU18682.1]; B7R82_01205 [ARU18701.1]; B7R82_08870 [ARU20039.1]; B7R82_09075 [ARU20070.1]
GT2+GT8 (2): B7R82_09040 [ARU20065.1]; B7R82_08990 [ARU20056.1]
GT4 (7): B7R82_07450 [ARU19798.1]; B7R82_07445 [ARU19797.1]; B7R82_01070 [ARU18676.1]; B7R82_09080 [ARU20071.1]; B7R82_04135 (fragment) [ARU19222.1]; B7R82_01065 [ARU18675.1]; B7R82_01185 [ARU18697.1]
GT5 (1): B7R82_02650 [ARU18957.1]
GT8 (1): B7R82_09055 [ARU20195.1]
GT14 (1): B7R82_01180 [ARU18696.1]
GT26 (1): B7R82_02845 [ARU18985.1]
GT28 (1): B7R82_03870 [ARU19174.1]
GT32 (1): B7R82_05285 [ARU19429.1]
GT35 (1): B7R82_02655 [ARU18958.1]
GT51 (2): B7R82_04335 [ARU19262.1]; B7R82_06845 [ARU19724.1]
GT111 (1): B7R82_01010 [ARU18664.1]
GT113 (5): B7R82_09030 [ARU20064.1]; B7R82_09050 [ARU20067.1]; B7R82_09045 [ARU20066.1]; B7R82_01190 [ARU18698.1]; B7R82_05290 [ARU19430.1]
GT119 (2): B7R82_05495 [ARU19469.1]; B7R82_05750 [ARU19518.1]
GT125 (2): B7R82_08325 [ARU19949.1]; B7R82_01195 [ARU18699.1]
CE9 (1): B7R82_01550 [ARU18763.1]
CBM34+GH13 (2): B7R82_02630 [ARU18953.1]; B7R82_08890 [ARU20043.1]
CBM48+GH13 (1): B7R82_02635 [ARU18954.1]
CBM50 (5): B7R82_03940 [ARU19187.1]; B7R82_01945 [ARU18836.1]; B7R82_03950 [ARU19189.1]; B7R82_02785 [ARU18980.1]; B7R82_04475 [ARU19281.1]
CBM50+CBM50+CBM50 (1): B7R82_08755 [ARU20019.1]